Organism: Mangrovimicrobium sediminis. Proteins placed by automatic annotation (unreviewed entries).

Other members. Genes: nifB (E4634_03405, A0A4Z0M6D8), nifN (E4634_03660, A0A4Z0M6S9), nifE (E4634_03655, A0A4Z0M720)

Pathway: Fe-Mo cofactor biosynthesis (cofactor biosynthesis) in Mangrovimicrobium sediminis.
